A KEGG organism pathway
Organism: Hypericibacter terrae (Prokaryotes > Bacteria > Alphaproteobacteria > Hypericibacter)
Genes are placed on KEGG's reference pathway by orthology. The organism may not use every step.

[Reaction sequence 1 (genes listed for only part of it)]
Step 1: Malonyl-[acyl-carrier protein] => Malonyl-[acp] methyl ester. Reaction R09543. No gene is listed for this step.
Step 2: Malonyl-[acp] methyl ester => 3-Ketoglutaryl-[acp] methyl ester. Malonyl-[acp] methyl ester + Malonyl-[acyl-carrier protein] <=> 3-Ketoglutaryl-[acp] methyl ester + CO2 + Acyl-carrier protein (R10115, EC 2.3.1.179, 2.3.1.41). Catalysed by 3-oxoacyl-[acyl-carrier-protein] synthase I: FRZ44_17920; 3-oxoacyl-[acyl-carrier-protein] synthase II: fabF (FRZ44_12520), FRZ44_12530, FRZ44_15780, fabF (FRZ44_17950).
Step 3: 3-Ketoglutaryl-[acp] methyl ester => 3-Hydroxyglutaryl-[acp] methyl ester. 3-Ketoglutaryl-[acp] methyl ester + NADPH + H+ <=> 3-Hydroxyglutaryl-[acp] methyl ester + NADP+ (R10116, EC 1.1.1.100). Catalysed by 3-oxoacyl-[acyl-carrier protein] reductase: FRZ44_27850, FRZ44_33990, FRZ44_08060, FRZ44_10560, fabG (FRZ44_43220), FRZ44_12190, FRZ44_14120, fabG (FRZ44_14620), fabG (FRZ44_15760), fabG (FRZ44_17940), fabG (FRZ44_22010), FRZ44_25520, FRZ44_18620.
Step 4: 3-Hydroxyglutaryl-[acp] methyl ester => Enoylglutaryl-[acp] methyl ester. 3-Hydroxyglutaryl-[acp] methyl ester <=> Enoylglutaryl-[acp] methyl ester + H2O (R10117, EC 4.2.1.59). Catalysed by 3-hydroxyacyl-[acyl-carrier-protein] dehydratase: FRZ44_12510, fabZ (FRZ44_24580).
Step 5: Enoylglutaryl-[acp] methyl ester => Glutaryl-[acp] methyl ester. Enoylglutaryl-[acp] methyl ester + NADPH + H+ <=> Glutaryl-[acp] methyl ester + NADP+ (R10118, EC 1.3.1.10). Catalysed by enoyl-[acyl-carrier protein] reductase I: FRZ44_39320.
Step 6: Glutaryl-[acp] methyl ester => 3-Ketopimeloyl-[acp] methyl ester. Glutaryl-[acp] methyl ester + Malonyl-[acyl-carrier protein] <=> 3-Ketopimeloyl-[acp] methyl ester + CO2 + Acyl-carrier protein (R10119, EC 2.3.1.179, 2.3.1.41). Catalysed by 3-oxoacyl-[acyl-carrier-protein] synthase I: FRZ44_17920; 3-oxoacyl-[acyl-carrier-protein] synthase II: fabF, FRZ44_12530, FRZ44_15780.
Step 7: 3-Ketopimeloyl-[acp] methyl ester => 3-Hydroxypimeloyl-[acp] methyl ester. 3-Ketopimeloyl-[acp] methyl ester + NADPH + H+ <=> 3-Hydroxypimeloyl-[acp] methyl ester + NADP+ (R10120, EC 1.1.1.100). Catalysed by 3-oxoacyl-[acyl-carrier protein] reductase: FRZ44_27850, FRZ44_33990, FRZ44_08060, FRZ44_10560, fabG, FRZ44_12190, FRZ44_14120, FRZ44_25520, FRZ44_18620.
Step 8: 3-Hydroxypimeloyl-[acp] methyl ester => Enoylpimeloyl-[acp] methyl ester. 3-Hydroxypimeloyl-[acp] methyl ester <=> Enoylpimeloyl-[acp] methyl ester + H2O (R10121, EC 4.2.1.59). Catalysed by 3-hydroxyacyl-[acyl-carrier-protein] dehydratase: FRZ44_12510, fabZ.
Step 9: Enoylpimeloyl-[acp] methyl ester => Pimeloyl-[acyl-carrier protein] methyl ester. Enoylpimeloyl-[acp] methyl ester + NADPH + H+ <=> Pimeloyl-[acyl-carrier protein] methyl ester + NADP+ (R10122, EC 1.3.1.10). Catalysed by enoyl-[acyl-carrier protein] reductase I: FRZ44_39320.
Step 10: Pimeloyl-[acyl-carrier protein] methyl ester => Pimeloyl-[acyl-carrier protein]. Reaction R09725. No gene is listed for this step.

[Further reactions]
* Pimeloyl-[acyl-carrier protein] => 8-Amino-7-oxononanoate. Pimeloyl-[acyl-carrier protein] + L-Alanine <=> 8-Amino-7-oxononanoate + Acyl-carrier protein + CO2 (R10124, EC 2.3.1.47). Catalysed by 8-amino-7-oxononanoate synthase: FRZ44_23710.
* Pimeloyl-CoA => 8-Amino-7-oxononanoate. Pimeloyl-CoA + L-Alanine <=> 8-Amino-7-oxononanoate + CoA + CO2 (R03210, EC 2.3.1.47). Catalysed by 8-amino-7-oxononanoate synthase: FRZ44_23710.
* Biotin => Biotinyl-5'-AMP. ATP + Biotin <=> Diphosphate + Biotinyl-5'-AMP (R01074, EC 6.3.4.15). Catalysed by BirA family transcriptional regulator, biotin operon repressor / biotin---[acetyl-CoA-carboxylase] ligase: FRZ44_24340.
* Biotinyl-5'-AMP => Holo-[carboxylase]. Biotinyl-5'-AMP + Apo-[carboxylase] <=> AMP + Holo-[carboxylase] (R05145, EC 6.3.4.15). Catalysed by BirA family transcriptional regulator, biotin operon repressor / biotin---[acetyl-CoA-carboxylase] ligase: FRZ44_24340.

This pathway is Biotin metabolism - Hypericibacter terrae.
KEGG pathway htq00780
Class: Metabolism > Metabolism of cofactors and vitamins
